Organism: Vitis vinifera
Source: GrapeCyc enzyme list, placed on PMN pathways by enzyme name (computationally predicted pathway/genome database)

Reaction steps:
1. methylsalicylate + H2O => H+ + salicylate + methanol (EC 3.1.1.1)
   enzyme: methylsalicylate esterase, encoded by Vitvi07g01300
2. acibenzolar-S-methyl + H2O => acibenzolar + methanol (EC 3.1.1.1)
   no enzyme is linked to this step in the database

Genes (1): Vitvi07g01300

The pathway described above is: methylsalicylate degradation

Identifier: PWY18C3-24
Pathway class: Metabolic Clusters; Phenylpropanoid Derivative Degradation
Linked pathways: methylsalicylate -> methylsalicylate biosynthesis
Expected taxonomic range: Magnoliopsida
Expected taxonomic range: Magnoliopsida
References: PMID 2088175, 11459065, 7858199, 17746925, 9489012, 12297650, 18631626, 8758979, 8624439, 17108957, 15337097, 17834449, 12837250, 22785561, 22699612, 19820324, 21535470, 25584724, 27303403, 20687805, 19131332, 17916738, 14673096, 12223676, 15668381, 20621100

Summary (from the reference record of this pathway):
The conversion of methylsalicylate to salicylate is part of the systemic acquired resistance (SAR) in plants. Plant defense is based on the interaction between pathogen and host on the molecular level, often referred to as gene-for-gene interaction [PMID 2088175] which elicits a response such as ion flux changes, increased production of reactive oxygen species (ROS) or the release/production of salicylate, nitric oxide and increased expression of pathogen related (PR) genes [PMID 11459065]. The hydroxybenzoate salicylate has been recognized as a stress hormone that functions as a signal in the SAR pathway in plants [PMID 7858199]. It has been proposed to be involved in the activation of plant defensive actions at both the infection as well as distal, uninfected sites, hence acting systemically. Plants attacked by pathogens often accumulate high amounts of salicylate [PMID 17746925]. Salicylate can be metabolized in plants in various ways and may occur as a methylated [PMID 9489012] (see methylsalicylate biosynthesis) or glucose conjugated compound [PMID 12297650] (compare also with phenylpropanoid volatiles glycoconjugation (tomato)). The expression of pathogen related (PR) genes in tobacco when infected with the tobacco mosaic virus (TMV) is similar to PR gene expressions after treatment with exogenous salicylate [PMID 18631626]. At the same time levels of methylsalicylate rise up in response to pathogen invasion. Aside from pathogen infections systemic acquired resistance (SAR) has been reported to be induced by a number of chemicals such as the above mentioned salicylate but also the synthetic compound acibenzolar-S-methyl [PMID 8758979] and at least for local resistance 2,2,2,2'-tetra-fluoroacetophenone [PMID 20687805, 19131332]. The former is widely used in agriculture because of its low toxicological impact on plants compared to commercially used pesticides [PMID 8624439]. The plant immune system is fine-tuned to attacks of pathogens and may respond directly or indirectly in various ways, for instance in form of a hypersensitive response (HR) [PMID 17108957]. There are still many open questions regarding the SAR immune response in plants but a clearer picture of the process has been obtained over the last years (reviewed in [PMID 7858199]). Although salicylate has been reported to be involved in many developmental processes in plants including thermogenesis [PMID 17834449] and stresses of biotic or abiotic nature the main focus of research was upon its role in plant immune responses and respective signaling pathways. The mechanism through which salicylate operates in the SAR immune response appears to be via methylsalicylate, which functions as a mobile signal in the phloem [PMID 17916738] and is re-converted to salicylate at the target issues by the action of the methylsalicylate esterase. The released salicylate then initiates the SAR response and induces the expression of NPR genes [PMID 15337097]. The latter, particularly NPR1 might be induced via redox changes [PMID 12837250] and has also been shown to interact with other NPR genes [PMID 22785561, 22699612]. However, not all immune responses in plants are upregulated in the same way. Some defense related pathways are responsive to salicylate but independent of NPR1 [PMID 19820324, 21535470]. Consequently, salicylate may not act as an receptor in the traditional sense but through many targets in various developmental processes related to biochemistry, physiology and pathology in plants and animals ([PMID 14673096, 25584724] and summarized in [PMID 27303403]). The purified methylsalicylate esterase from Nicotiana tabacum (SABP2) [PMID 12223676] was studied with respect to local and systemic resistance against the tobacco mosaic virus (TMV) [PMID 14673096]. Biochemical and structural research of the protein revealed the high affinity towards salicylate which allows the regulation of the enzyme at distal, unaffected tissues. The catalytic triad characteristic for the α/β hydrolase superfamily (Ser-81, His-238, and Asp-210) was present in SABP2 with Ser-81 being determined as essential for esterase activity [PMID 15668381]. The SABP2 encoded protein was shown to also catalyze the conversion of acibenzolar-S-methyl to acibenzolar. Interestingly, SABP2 silenced plants treated with acibenzolar-S-methyl (ASM) were unable to induce the expression of pathogenesis related (PR) genes, especially PR-1 whereas the same plants treated with the esterase product, i.e. acibenzolar elicit a SAR response. This indicates that the SABP2 encoded methylsalicylate esterase does not act as receptor in the SAR immune response but rather as a biochemical mediator in the SAR signaling pathway [PMID 20621100]. In contrast to tobacco which has very low concentrations of salicylate in non-induced tissues, potato (Solanum tuberosum) contains naturally rather high amounts of salicylate. Nevertheless, the methylsalicyl esterase (MES1) characterized from potato exhibited not only comparable biochemical properties but also, via its catalyzed reaction to form salicylate from methylsalicylate, elicited corresponding immune responses in this plant. In general, silencing of MES1 in Solanum tuberosum resulted in a different SAR, increased the level of methylsalicylate at induced leaves under concurrent decreased levels of salicylate at distal, untreated tissues and diminished the expression of pathogen-related (PR) genes, e.g. PR-1 [PMID 20687805].
